DTDP-L-rhamnose biosynthesis in Alteromonas aestuariivivens

Class: Carbohydrate biosynthesis. Proteins placed by automatic annotation (unreviewed entries).

Member: dTDP-4-dehydrorhamnose 3,5-epimerase (EC 5.1.3.13). Genes: rfbC (DXV75_06075, A0A3D8M9R7)
  dTDP-4-dehydro-6-deoxy-alpha-D-glucose = dTDP-4-dehydro-beta-L-rhamnose [RHEA:16969]
Member: dTDP-4-dehydrorhamnose reductase (EC 1.1.1.133). Genes: rfbD (DXV75_06070, A0A3D8M9B1)
  dTDP-beta-L-rhamnose + NADP(+) = dTDP-4-dehydro-beta-L-rhamnose + NADPH + H(+) [RHEA:21796]
